Glycerophospholipid metabolism in Sporomusa ovata DSM 2662
Subsystem of EMBL GEMs Sporomusa ovata DSM 2662, a genome-scale metabolic model of Sporomusa ovata DSM 2662. It holds 118 reactions and 11 genes.
The model file names no subsystems; reactions are grouped by the subsystem or pathway that their identifiers have in BiGG, VMH, KEGG or MetaCyc, so a group may be only a fragment of its pathway.

1. 2-acyl-glycerophospho-ethanolamine acyltransferase (n-C16:0), EC 2.3.1.40
   2-Acyl-sn-glycero-3-phosphoethanolamine (n-C16:0) + ATP + Hexadecanoate (n-C16:0) => AMP + Phosphatidylethanolamine (dihexadecanoyl, n-C16:0) + Diphosphate  (cytosol)
   Genes: WP_037591100.1

2. 2-acyl-glycerophospho-ethanolamine acyltransferase (n-C18:0), EC 2.3.1.40
   2-Acyl-sn-glycero-3-phosphoethanolamine (n-C18:0) + ATP + Octadecanoate (n-C18:0) => AMP + Phosphatidylethanolamine (dioctadecanoyl, n-C18:0) + Diphosphate  (cytosol)
   Genes: WP_037591100.1

3. 2-acyl-glycerophospho-glycerol acyltransferase (n-C12:0)
   2-Acyl-sn-glycero-3-phosphoglycerol (n-C12:0) + ATP + Dodecanoate (n-C12:0) => AMP + Phosphatidylglycerol (didodecanoyl, n-C12:0) + Diphosphate  (cytosol)
   Genes: WP_037591100.1

4. 2-acyl-glycerophospho-glycerol acyltransferase (n-C14:0)
   2-Acyl-sn-glycero-3-phosphoglycerol (n-C14:0) + ATP + Tetradecanoate (n-C14:0) => AMP + Phosphatidylglycerol (ditetradecanoyl, n-C14:0) + Diphosphate  (cytosol)
   Genes: WP_037591100.1

5. 2-acyl-glycerophospho-glycerol acyltransferase (n-C14:1)
   2-Acyl-sn-glycero-3-phosphoglycerol (n-C14:1) + ATP + Tetradecenoate (n-C14:1) => AMP + Phosphatidylglycerol (ditetradec-7-enoyl, n-C14:1) + Diphosphate  (cytosol)
   Genes: WP_037591100.1

6. Acyl-(acyl carrier protein):phosphate acyltransferase (C12:0)
   Dodecanoyl-ACP (n-C12:0ACP) + H+ + Phosphate => Acyl carrier protein + Dodecanoly-phosphate (n-C12:0)  (cytosol)
   Genes: WP_021167508.1

7. Acyl-phosphate:glycerol-3-phosphate acyltransferase (C12:0)
   Dodecanoly-phosphate (n-C12:0) + Glycerol 3-phosphate => 1-dodecanoyl-sn-glycerol 3-phosphate + H+ + Phosphate  (cytosol)
   Genes: WP_021170348.1

8. 1-tetradecanoyl-sn-glycerol 3-phosphate O-acyltransferase (n-C12:0), EC 2.3.1.51
   1-dodecanoyl-sn-glycerol 3-phosphate + Dodecanoyl-ACP (n-C12:0ACP) => Acyl carrier protein + 1,2-didodecanoyl-sn-glycerol 3-phosphate  (cytosol)

9. CDP-diacylglycerol synthetase (n-C12:0), EC 2.7.7.41
   CTP + H+ + 1,2-didodecanoyl-sn-glycerol 3-phosphate => CDP-1,2-didodecanoylglycerol + Diphosphate  (cytosol)
   Genes: WP_021167618.1 or WP_021167631.1

10. Phosphatidylglycerol synthase (n-C12:0), EC 2.7.8.5
   CDP-1,2-didodecanoylglycerol + Glycerol 3-phosphate => CMP + H+ + Phosphatidylglycerophosphate (didodecanoyl, n-C12:0)  (cytosol)

11. Phosphatidylserine syntase (n-C12:0), EC 2.7.8.8
   CDP-1,2-didodecanoylglycerol + L-Serine => CMP + H+ + Phosphatidylserine (didodecanoyl, n-C12:0)  (cytosol)
   Genes: WP_021170514.1

12. Phosphatidylserine decarboxylase (n-C12:0), EC 4.1.1.65
   H+ + Phosphatidylserine (didodecanoyl, n-C12:0) => CO2 + Phosphatidylethanolamine (didodecanoyl, n-C12:0)  (cytosol)
   Genes: WP_021170515.1

13. Acyl-(acyl carrier protein):phosphate acyltransferase (C14:0)
   H+ + Myristoyl-ACP (n-C14:0ACP) + Phosphate => Acyl carrier protein + Tetradecanoyl-phosphate (n-C14:0)  (cytosol)
   Genes: WP_021167508.1

14. Acyl-phosphate:glycerol-3-phosphate acyltransferase (C14:0)
   Glycerol 3-phosphate + Tetradecanoyl-phosphate (n-C14:0) => 1-tetradecanoyl-sn-glycerol 3-phosphate + H+ + Phosphate  (cytosol)
   Genes: WP_021170348.1

15. 1-tetradecanoyl-sn-glycerol 3-phosphate O-acyltransferase (n-C14:0), EC 2.3.1.51
   1-tetradecanoyl-sn-glycerol 3-phosphate + Myristoyl-ACP (n-C14:0ACP) => Acyl carrier protein + 1,2-ditetradecanoyl-sn-glycerol 3-phosphate  (cytosol)

16. CDP-diacylglycerol synthetase (n-C14:0), EC 2.7.7.41
   CTP + H+ + 1,2-ditetradecanoyl-sn-glycerol 3-phosphate => CDP-1,2-ditetradecanoylglycerol + Diphosphate  (cytosol)
   Genes: WP_021167618.1 or WP_021167631.1

17. Phosphatidylglycerol synthase (n-C14:0)
   CDP-1,2-ditetradecanoylglycerol + Glycerol 3-phosphate => CMP + H+ + Phosphatidylglycerophosphate (ditetradecanoyl, n-C14:0)  (cytosol)

18. Phosphatidylserine syntase (n-C14:0)
   CDP-1,2-ditetradecanoylglycerol + L-Serine => CMP + H+ + Phosphatidylserine (ditetradecanoyl, n-C14:0)  (cytosol)
   Genes: WP_021170514.1

19. Phosphatidylserine decarboxylase (n-C14:0)
   H+ + Phosphatidylserine (ditetradecanoyl, n-C14:0) => CO2 + Phosphatidylethanolamine (ditetradecanoyl, n-C14:0)  (cytosol)
   Genes: WP_021170515.1

20. Acyl-(acyl carrier protein):phosphate acyltransferase (C14:1)
   H+ + Phosphate + Cis-tetradec-7-enoyl-[acyl-carrier protein] (n-C14:1) => Acyl carrier protein + Tetradecanoyl-phosphate (n-C14:1)  (cytosol)
   Genes: WP_021167508.1

21. Acyl-phosphate:glycerol-3-phosphate acyltransferase (C14:1)
   Glycerol 3-phosphate + Tetradecanoyl-phosphate (n-C14:1) => 1-tetradec-7-enoyl-sn-glycerol 3-phosphate + H+ + Phosphate  (cytosol)
   Genes: WP_021170348.1

22. 1-tetradec-7-enoyl-sn-glycerol 3-phosphate O-acyltransferase (n-C14:1), EC 2.3.1.51
   1-tetradec-7-enoyl-sn-glycerol 3-phosphate + Cis-tetradec-7-enoyl-[acyl-carrier protein] (n-C14:1) => Acyl carrier protein + 1,2-ditetradec-7-enoyl-sn-glycerol 3-phosphate  (cytosol)

23. CDP-diacylglycerol synthetase (n-C14:1), EC 2.7.7.41
   CTP + H+ + 1,2-ditetradec-7-enoyl-sn-glycerol 3-phosphate => CDP-1,2-ditetradec-7-enoylglycerol + Diphosphate  (cytosol)
   Genes: WP_021167618.1

24. Phosphatidylglycerol synthase (n-C14:1)
   CDP-1,2-ditetradec-7-enoylglycerol + Glycerol 3-phosphate => CMP + H+ + Phosphatidylglycerophosphate (ditetradec-7-enoyl, n-C14:1)  (cytosol)

25. Phosphatidylserine syntase (n-C14:1)
   CDP-1,2-ditetradec-7-enoylglycerol + L-Serine => CMP + H+ + Phosphatidylserine (ditetradec-7-enoyl, n-C14:1)  (cytosol)
   Genes: WP_021170514.1

26. Phosphatidylserine decarboxylase (n-C14:1)
   H+ + Phosphatidylserine (ditetradec-7-enoyl, n-C14:1) => CO2 + Phosphatidylethanolamine (ditetradec-7-enoyl, n-C14:1)  (cytosol)
   Genes: WP_021170515.1

27. Acyl-(acyl carrier protein):phosphate acyltransferase (C16:0)
   H+ + Palmitoyl-ACP (n-C16:0ACP) + Phosphate => Acyl carrier protein + Hexadecanoyl-phosphate (n-C16:0)  (cytosol)
   Genes: WP_021167508.1

28. Acyl-phosphate:glycerol-3-phosphate acyltransferase (C16:0)
   Glycerol 3-phosphate + Hexadecanoyl-phosphate (n-C16:0) => 1-hexadecanoyl-sn-glycerol 3-phosphate + H+ + Phosphate  (cytosol)
   Genes: WP_021170348.1

29. 1-hexadecanoyl-sn-glycerol 3-phosphate O-acyltransferase (n-C16:0), EC 2.3.1.51
   1-hexadecanoyl-sn-glycerol 3-phosphate + Palmitoyl-ACP (n-C16:0ACP) => Acyl carrier protein + 1,2-dihexadecanoyl-sn-glycerol 3-phosphate  (cytosol)
   Genes: WP_021170338.1

30. CDP-diacylglycerol synthetase (n-C16:0), EC 2.7.7.41
   CTP + H+ + 1,2-dihexadecanoyl-sn-glycerol 3-phosphate => CDP-1,2-dihexadecanoylglycerol + Diphosphate  (cytosol)
   Genes: WP_021167618.1 or WP_021167631.1

31. Phosphatidylglycerol synthase (n-C16:0), EC 2.7.8.5
   CDP-1,2-dihexadecanoylglycerol + Glycerol 3-phosphate => CMP + H+ + Phosphatidylglycerophosphate (dihexadecanoyl, n-C16:0)  (cytosol)

32. Phosphatidylglycerol phosphate phosphatase (n-C16:0), EC 3.1.3.27
   H2O + Phosphatidylglycerophosphate (dihexadecanoyl, n-C16:0) => Phosphatidylglycerol (dihexadecanoyl, n-C16:0) + Phosphate  (cytosol)

33. Phosphatidylserine syntase (n-C16:0), EC 2.7.8.8
   CDP-1,2-dihexadecanoylglycerol + L-Serine => CMP + H+ + Phosphatidylserine (dihexadecanoyl, n-C16:0)  (cytosol)
   Genes: WP_021170514.1

34. Phosphatidylserine decarboxylase (n-C16:0), EC 4.1.1.65
   H+ + Phosphatidylserine (dihexadecanoyl, n-C16:0) => CO2 + Phosphatidylethanolamine (dihexadecanoyl, n-C16:0)  (cytosol)
   Genes: WP_021170515.1

35. Acyl-(acyl carrier protein):phosphate acyltransferase (C16:1)
   H+ + Cis-hexadec-9-enoyl-[acyl-carrier protein] (n-C16:1) + Phosphate => Acyl carrier protein + Hexadecanoyl-phosphate (n-C16:1)  (cytosol)
   Genes: WP_021167508.1

36. Acyl-phosphate:glycerol-3-phosphate acyltransferase (C16:1)
   Glycerol 3-phosphate + Hexadecanoyl-phosphate (n-C16:1) => 1-hexadec-9-enoyl-sn-glycerol 3-phosphate + H+ + Phosphate  (cytosol)
   Genes: WP_021170348.1

37. 1-hexadec-7-enoyl-sn-glycerol 3-phosphate O-acyltransferase (n-C16:1), EC 2.3.1.51
   1-hexadec-9-enoyl-sn-glycerol 3-phosphate + Cis-hexadec-9-enoyl-[acyl-carrier protein] (n-C16:1) => Acyl carrier protein + 1,2-dihexadec-9-enoyl-sn-glycerol 3-phosphate  (cytosol)
   Genes: WP_021170338.1

38. CDP-diacylglycerol synthetase (n-C16:1), EC 2.7.7.41
   CTP + H+ + 1,2-dihexadec-9-enoyl-sn-glycerol 3-phosphate => CDP-1,2-dihexadec-9-enoylglycerol + Diphosphate  (cytosol)
   Genes: WP_021167618.1 or WP_021167631.1

39. Phosphatidylglycerol synthase (n-C16:1), EC 2.7.8.5
   CDP-1,2-dihexadec-9-enoylglycerol + Glycerol 3-phosphate => CMP + H+ + Phosphatidylglycerophosphate (dihexadec-9-enoyl, n-C16:1)  (cytosol)

40. Phosphatidylglycerol phosphate phosphatase (n-C16:1), EC 3.1.3.27
   H2O + Phosphatidylglycerophosphate (dihexadec-9-enoyl, n-C16:1) => Phosphatidylglycerol (dihexadec-9-enoyl, n-C16:1) + Phosphate  (cytosol)

41. Phosphatidylserine syntase (n-C16:1), EC 2.7.8.8
   CDP-1,2-dihexadec-9-enoylglycerol + L-Serine => CMP + H+ + Phosphatidylserine (dihexadec-9-enoyl, n-C16:1)  (cytosol)
   Genes: WP_021170514.1

42. Phosphatidylserine decarboxylase (n-C16:1), EC 4.1.1.65
   H+ + Phosphatidylserine (dihexadec-9-enoyl, n-C16:1) => CO2 + Phosphatidylethanolamine (dihexadec-9enoyl, n-C16:1)  (cytosol)
   Genes: WP_021170515.1

43. Phosphatidate phosphatase (n-C16:1)
   H2O + 1,2-dihexadec-9-enoyl-sn-glycerol 3-phosphate => 1,2-Diacyl-sn-glycerol (dihexadec-9-enoyl, n-C16:1) + Phosphate  (cytosol)

44. Diacylglycerol kinase (n-C16:1)
   1,2-Diacyl-sn-glycerol (dihexadec-9-enoyl, n-C16:1) + ATP => ADP + H+ + 1,2-dihexadec-9-enoyl-sn-glycerol 3-phosphate  (cytosol)
   Genes: WP_021169927.1

45. Acyl-(acyl carrier protein):phosphate acyltransferase (C18:0)
   H+ + Octadecanoyl-ACP (n-C18:0ACP) + Phosphate => Acyl carrier protein + Octadecanoyl-phosphate (n-C18:0)  (cytosol)
   Genes: WP_021167508.1

46. Acyl-phosphate:glycerol-3-phosphate acyltransferase (C18:0)
   Glycerol 3-phosphate + Octadecanoyl-phosphate (n-C18:0) => 1-octadecanoyl-sn-glycerol 3-phosphate + H+ + Phosphate  (cytosol)
   Genes: WP_021170348.1

47. 1-octadecanoyl-sn-glycerol 3-phosphate O-acyltransferase (n-C18:0), EC 2.3.1.51
   1-octadecanoyl-sn-glycerol 3-phosphate + Octadecanoyl-ACP (n-C18:0ACP) => Acyl carrier protein + 1,2-dioctadecanoyl-sn-glycerol 3-phosphate  (cytosol)
   Genes: WP_021170338.1

48. CDP-diacylglycerol synthetase (n-C18:0), EC 2.7.7.41
   CTP + H+ + 1,2-dioctadecanoyl-sn-glycerol 3-phosphate => CDP-1,2-dioctadecanoylglycerol + Diphosphate  (cytosol)
   Genes: WP_021167618.1 or WP_021167631.1

49. Phosphatidylglycerol synthase (n-C18:0), EC 2.7.8.5
   CDP-1,2-dioctadecanoylglycerol + Glycerol 3-phosphate => CMP + H+ + Phosphatidylglycerophosphate (dioctadecanoyl, n-C18:0)  (cytosol)

50. Phosphatidylglycerol phosphate phosphatase (n-C18:0), EC 3.1.3.27
   H2O + Phosphatidylglycerophosphate (dioctadecanoyl, n-C18:0) => Phosphatidylglycerol (dioctadecanoyl, n-C18:0) + Phosphate  (cytosol)

51. Phosphatidylserine syntase (n-C18:0), EC 2.7.8.8
   CDP-1,2-dioctadecanoylglycerol + L-Serine => CMP + H+ + Phosphatidylserine (dioctadecanoyl, n-C18:0)  (cytosol)
   Genes: WP_021170514.1

52. Phosphatidylserine decarboxylase (n-C18:0), EC 4.1.1.65
   H+ + Phosphatidylserine (dioctadecanoyl, n-C18:0) => CO2 + Phosphatidylethanolamine (dioctadecanoyl, n-C18:0)  (cytosol)
   Genes: WP_021170515.1

53. Acyl-(acyl carrier protein):phosphate acyltransferase (C18:1)
   H+ + Cis-octadec-11-enoyl-[acyl-carrier protein] (n-C18:1) + Phosphate => Acyl carrier protein + Octadecanoyl-phosphate (n-C18:1)  (cytosol)
   Genes: WP_021167508.1

54. Acyl-phosphate:glycerol-3-phosphate acyltransferase (C18:1)
   Glycerol 3-phosphate + Octadecanoyl-phosphate (n-C18:1) => 1-octadec-11-enoyl-sn-glycerol 3-phosphate + H+ + Phosphate  (cytosol)
   Genes: WP_021170348.1

55. 1-octadec-7-enoyl-sn-glycerol 3-phosphate O-acyltransferase (n-C18:1), EC 2.3.1.51
   1-octadec-11-enoyl-sn-glycerol 3-phosphate + Cis-octadec-11-enoyl-[acyl-carrier protein] (n-C18:1) => Acyl carrier protein + 1,2-dioctadec-11-enoyl-sn-glycerol 3-phosphate  (cytosol)
   Genes: WP_021170338.1

56. CDP-diacylglycerol synthetase (n-C18:1), EC 2.7.7.41
   CTP + H+ + 1,2-dioctadec-11-enoyl-sn-glycerol 3-phosphate => CDP-1,2-dioctadec-11-enoylglycerol + Diphosphate  (cytosol)
   Genes: WP_021167618.1 or WP_021167631.1

57. Phosphatidylglycerol synthase (n-C18:1), EC 2.7.8.5
   CDP-1,2-dioctadec-11-enoylglycerol + Glycerol 3-phosphate => CMP + H+ + Phosphatidylglycerophosphate (dioctadec-11-enoyl, n-C18:1)  (cytosol)

58. Phosphatidylglycerol phosphate phosphatase (n-C18:1), EC 3.1.3.27
   H2O + Phosphatidylglycerophosphate (dioctadec-11-enoyl, n-C18:1) => Phosphatidylglycerol (dioctadec-11-enoyl, n-C18:1) + Phosphate  (cytosol)

59. Phosphatidylserine syntase (n-C18:1), EC 2.7.8.8
   CDP-1,2-dioctadec-11-enoylglycerol + L-Serine => CMP + H+ + Phosphatidylserine (dioctadec-11-enoyl, n-C18:1)  (cytosol)
   Genes: WP_021170514.1

60. Phosphatidylserine decarboxylase (n-C18:1), EC 4.1.1.65
   H+ + Phosphatidylserine (dioctadec-11-enoyl, n-C18:1) => CO2 + Phosphatidylethanolamine (dioctadec-11-enoyl, n-C18:1)  (cytosol)
   Genes: WP_021170515.1

61. Diacylglycerol kinase (n-C14:0)
   1,2-Diacyl-sn-glycerol (ditetradecanoyl, n-C14:0) + ATP => ADP + H+ + 1,2-ditetradecanoyl-sn-glycerol 3-phosphate  (cytosol)
   Genes: WP_021169927.1

62. Glycerol-3-phosphate dehydrogenase (NAD), EC 1.1.1.94
   Glycerol 3-phosphate + NAD+ <=> Dihydroxyacetone phosphate + H+ + NADH  (cytosol)
   Genes: WP_028971867.1

63. Glycerophosphodiester phosphodiesterase (Glycerophosphocholine), EC 3.1.4.46
   Sn-Glycero-3-phosphocholine + H2O => Choline + Glycerol 3-phosphate + H+  (periplasm)

64. Glycerophosphodiester phosphodiesterase (Glycerophosphoserine), EC 3.1.4.46
   Glycerophosphoserine + H2O => Glycerol 3-phosphate + H+ + L-Serine  (periplasm)

65. Glycerophosphodiester phosphodiesterase (Glycerophosphoinositol), EC 3.1.4.44
   Sn-Glycero-3-phospho-1-inositol + H2O => Glycerol 3-phosphate + H+ + Myo-Inositol  (periplasm)

66. Phosphatidylglycerol phosphate phosphatase (periplasm, n-C14:0), EC 3.1.3.27
   H2O + Phosphatidylglycerophosphate (didodecanoyl, n-C12:0) => Phosphatidylglycerol (didodecanoyl, n-C12:0) + Phosphate  (periplasm)

67. Phospholipase A1 (phosphatidylglycerol, n-C12:0) (periplasm)
   H2O + Phosphatidylglycerol (didodecanoyl, n-C12:0) => 2-Acyl-sn-glycero-3-phosphoglycerol (n-C12:0) + Dodecanoate (n-C12:0) + H+  (periplasm)

68. Phospholipase A2 (phosphatidylglycerol, n-C12:0) (periplasm)
   H2O + Phosphatidylglycerol (didodecanoyl, n-C12:0) => 1-Acyl-sn-glycero-3-phosphoglycerol (n-C12:0) + Dodecanoate (n-C12:0) + H+  (periplasm)

69. Lysophospholipase L1 (2-acylglycerophosphoglycerol, n-C12:0) (periplasm)
   1-Acyl-sn-glycero-3-phosphoglycerol (n-C12:0) + H2O => Dodecanoate (n-C12:0) + Glycerophosphoglycerol + H+  (periplasm)
   Genes: WP_028972062.1

70. Phosphatidylglycerol phosphate phosphatase (periplasm, n-C14:0)
   H2O + Phosphatidylglycerophosphate (ditetradecanoyl, n-C14:0) => Phosphatidylglycerol (ditetradecanoyl, n-C14:0) + Phosphate  (periplasm)

71. Cardiolipin synthase (periplasmic, n-C14:0)
   2 Phosphatidylglycerol (ditetradecanoyl, n-C14:0) <=> Cardiolipin (tetratetradecanoyl, n-C14:0) + Glycerol  (periplasm)

72. Cardiolipin hydrolase (periplasm, n-C14:0)
   Cardiolipin (tetratetradecanoyl, n-C14:0) + H2O => H+ + 1,2-ditetradecanoyl-sn-glycerol 3-phosphate + Phosphatidylglycerol (ditetradecanoyl, n-C14:0)  (periplasm)

73. Phosphatidate phosphatase (periplasmic, n-C14:0)
   H2O + 1,2-ditetradecanoyl-sn-glycerol 3-phosphate => 1,2-Diacyl-sn-glycerol (ditetradecanoyl, n-C14:0) + Phosphate  (periplasm)

74. Phospholipase A2 (phosphatidate, n-C14:0) (periplasm), EC 3.1.1.4
   H2O + 1,2-ditetradecanoyl-sn-glycerol 3-phosphate => 1-tetradecanoyl-sn-glycerol 3-phosphate + H+ + Tetradecanoate (n-C14:0)  (periplasm)

75. Lysophospholipase L1 (2-acylglycerophosphotidate, n-C14:0) (periplasm), EC 3.1.1.5
   1-tetradecanoyl-sn-glycerol 3-phosphate + H2O => Glycerol 3-phosphate + H+ + Tetradecanoate (n-C14:0)  (periplasm)
   Genes: WP_028972062.1

76. Phospholipase A1 (phosphatidylglycerol, n-C14:0) (periplasm)
   H2O + Phosphatidylglycerol (ditetradecanoyl, n-C14:0) => 2-Acyl-sn-glycero-3-phosphoglycerol (n-C14:0) + H+ + Tetradecanoate (n-C14:0)  (periplasm)

77. Phosphatidylglycerol phosphate phosphatase (periplasm, n-C14:1)
   H2O + Phosphatidylglycerophosphate (ditetradec-7-enoyl, n-C14:1) => Phosphatidylglycerol (ditetradec-7-enoyl, n-C14:1) + Phosphate  (periplasm)

78. Phospholipase A1 (phosphatidylglycerol, n-C14:1) (periplasm)
   H2O + Phosphatidylglycerol (ditetradec-7-enoyl, n-C14:1) => 2-Acyl-sn-glycero-3-phosphoglycerol (n-C14:1) + H+ + Tetradecenoate (n-C14:1)  (periplasm)

79. Phospholipase A2 (phosphatidylglycerol, n-C14:1) (periplasm)
   H2O + Phosphatidylglycerol (ditetradec-7-enoyl, n-C14:1) => 1-Acyl-sn-glycero-3-phosphoglycerol (n-C14:1) + H+ + Tetradecenoate (n-C14:1)  (periplasm)

80. Lysophospholipase L1 (2-acylglycerophosphoglycerol, n-C14:1) (periplasm)
   1-Acyl-sn-glycero-3-phosphoglycerol (n-C14:1) + H2O => Glycerophosphoglycerol + H+ + Tetradecenoate (n-C14:1)  (periplasm)
   Genes: WP_028972062.1

81. Phosphatidylglycerol phosphate phosphatase (periplasm, n-C16:0), EC 3.1.3.27
   H2O + Phosphatidylglycerophosphate (dihexadecanoyl, n-C16:0) => Phosphatidylglycerol (dihexadecanoyl, n-C16:0) + Phosphate  (periplasm)

82. Phospholipase A2 (phosphatidylglycerol, n-C16:0) (periplasm)
   H2O + Phosphatidylglycerol (dihexadecanoyl, n-C16:0) => 1-Acyl-sn-glycero-3-phosphoglycerol (n-C16:0) + H+ + Hexadecanoate (n-C16:0)  (periplasm)

83. Lysophospholipase L1 (2-acylglycerophosphoglycerol, n-C16:0) (periplasm)
   1-Acyl-sn-glycero-3-phosphoglycerol (n-C16:0) + H2O => Glycerophosphoglycerol + H+ + Hexadecanoate (n-C16:0)  (periplasm)
   Genes: WP_028972062.1

84. Phosphatidylglycerol phosphate phosphatase (periplasm, n-C16:1), EC 3.1.3.27
   H2O + Phosphatidylglycerophosphate (dihexadec-9-enoyl, n-C16:1) => Phosphatidylglycerol (dihexadec-9-enoyl, n-C16:1) + Phosphate  (periplasm)

85. Phospholipase A2 (phosphatidylglycerol, n-C16:1) (periplasm)
   H2O + Phosphatidylglycerol (dihexadec-9-enoyl, n-C16:1) => 1-Acyl-sn-glycero-3-phosphoglycerol (n-C16:1) + H+ + Hexadecenoate (n-C16:1)  (periplasm)

86. Lysophospholipase L1 (2-acylglycerophosphoglycerol, n-C16:1) (periplasm)
   1-Acyl-sn-glycero-3-phosphoglycerol (n-C16:1) + H2O => Glycerophosphoglycerol + H+ + Hexadecenoate (n-C16:1)  (periplasm)
   Genes: WP_028972062.1

87. Phosphatidylglycerol phosphate phosphatase (periplasm, n-C18:0), EC 3.1.3.27
   H2O + Phosphatidylglycerophosphate (dioctadecanoyl, n-C18:0) => Phosphatidylglycerol (dioctadecanoyl, n-C18:0) + Phosphate  (periplasm)

88. Phospholipase A2 (phosphatidylglycerol, n-C18:0) (periplasm)
   H2O + Phosphatidylglycerol (dioctadecanoyl, n-C18:0) => 1-Acyl-sn-glycero-3-phosphoglycerol (n-C18:0) + H+ + Octadecanoate (n-C18:0)  (periplasm)

89. Lysophospholipase L1 (2-acylglycerophosphoglycerol, n-C18:0) (periplasm)
   1-Acyl-sn-glycero-3-phosphoglycerol (n-C18:0) + H2O => Glycerophosphoglycerol + H+ + Octadecanoate (n-C18:0)  (periplasm)
   Genes: WP_028972062.1

90. Phosphatidylglycerol phosphate phosphatase (periplasm, n-C18:1), EC 3.1.3.27
   H2O + Phosphatidylglycerophosphate (dioctadec-11-enoyl, n-C18:1) => Phosphatidylglycerol (dioctadec-11-enoyl, n-C18:1) + Phosphate  (periplasm)

91. Phospholipase A2 (phosphatidylglycerol, n-C18:1) (periplasm)
   H2O + Phosphatidylglycerol (dioctadec-11-enoyl, n-C18:1) => 1-Acyl-sn-glycero-3-phosphoglycerol (n-C18:1) + H+ + Octadecenoate (n-C18:1)  (periplasm)

92. Lysophospholipase L1 (2-acylglycerophosphoglycerol, n-C18:1) (periplasm)
   1-Acyl-sn-glycero-3-phosphoglycerol (n-C18:1) + H2O => Glycerophosphoglycerol + H+ + Octadecenoate (n-C18:1)  (periplasm)
   Genes: WP_028972062.1

93. Phospholipase A2 (phosphatidate, n-C12:0) (periplasm), EC 3.1.1.4
   H2O + 1,2-didodecanoyl-sn-glycerol 3-phosphate => 1-dodecanoyl-sn-glycerol 3-phosphate + Dodecanoate (n-C12:0) + H+  (periplasm)

94. Lysophospholipase L1 (2-acylglycerophosphotidate, n-C12:0) (periplasm), EC 3.1.1.5
   1-dodecanoyl-sn-glycerol 3-phosphate + H2O => Dodecanoate (n-C12:0) + Glycerol 3-phosphate + H+  (periplasm)
   Genes: WP_028972062.1

95. Phospholipase A2 (phosphatidate, n-C14:1) (periplasm), EC 3.1.1.4
   H2O + 1,2-ditetradec-7-enoyl-sn-glycerol 3-phosphate => 1-tetradec-7-enoyl-sn-glycerol 3-phosphate + H+ + Tetradecenoate (n-C14:1)  (periplasm)

96. Lysophospholipase L1 (2-acylglycerophosphotidate, n-C14:1) (periplasm), EC 3.1.1.5
   1-tetradec-7-enoyl-sn-glycerol 3-phosphate + H2O => Glycerol 3-phosphate + H+ + Tetradecenoate (n-C14:1)  (periplasm)
   Genes: WP_028972062.1

97. Phospholipase A2 (phosphatidate, n-C16:0) (periplasm), EC 3.1.1.4
   H2O + 1,2-dihexadecanoyl-sn-glycerol 3-phosphate => 1-hexadecanoyl-sn-glycerol 3-phosphate + H+ + Hexadecanoate (n-C16:0)  (periplasm)

98. Lysophospholipase L1 (2-acylglycerophosphotidate, n-C16:0) (periplasm), EC 3.1.1.5
   1-hexadecanoyl-sn-glycerol 3-phosphate + H2O => Glycerol 3-phosphate + H+ + Hexadecanoate (n-C16:0)  (periplasm)
   Genes: WP_028972062.1

99. Phospholipase A2 (phosphatidate, n-C16:1) (periplasm)
   H2O + 1,2-dihexadec-9-enoyl-sn-glycerol 3-phosphate => 1-hexadec-9-enoyl-sn-glycerol 3-phosphate + H+ + Hexadecenoate (n-C16:1)  (periplasm)

100. Lysophospholipase L1 (2-acylglycerophosphotidate, n-C16:1) (periplasm)
   1-hexadec-9-enoyl-sn-glycerol 3-phosphate + H2O => Glycerol 3-phosphate + H+ + Hexadecenoate (n-C16:1)  (periplasm)
   Genes: WP_028972062.1

101. Phospholipase A2 (phosphatidate, n-C18:0) (periplasm), EC 3.1.1.4
   H2O + 1,2-dioctadecanoyl-sn-glycerol 3-phosphate => 1-octadecanoyl-sn-glycerol 3-phosphate + H+ + Octadecanoate (n-C18:0)  (periplasm)

102. Lysophospholipase L1 (2-acylglycerophosphotidate, n-C18:0) (periplasm), EC 3.1.1.5
   1-octadecanoyl-sn-glycerol 3-phosphate + H2O => Glycerol 3-phosphate + H+ + Octadecanoate (n-C18:0)  (periplasm)
   Genes: WP_028972062.1

103. Phospholipase A2 (phosphatidate, n-C18:1) (periplasm)
   H2O + 1,2-dioctadec-11-enoyl-sn-glycerol 3-phosphate => 1-octadec-11-enoyl-sn-glycerol 3-phosphate + H+ + Octadecenoate (n-C18:1)  (periplasm)

104. Lysophospholipase L1 (2-acylglycerophosphotidate, n-C18:1) (periplasm)
   1-octadec-11-enoyl-sn-glycerol 3-phosphate + H2O => Glycerol 3-phosphate + H+ + Octadecenoate (n-C18:1)  (periplasm)
   Genes: WP_028972062.1

105. Phospholipase A2 (phosphatidylethanolamine, n-C12:0) (periplasm)
   H2O + Phosphatidylethanolamine (didodecanoyl, n-C12:0) => 1-Acyl-sn-glycero-3-phosphoethanolamine (n-C12:0) + Dodecanoate (n-C12:0) + H+  (periplasm)

106. Lysophospholipase L1 (2-acylglycerophosphoethanolamine, n-C12:0) (periplasm)
   1-Acyl-sn-glycero-3-phosphoethanolamine (n-C12:0) + H2O => Dodecanoate (n-C12:0) + Sn-Glycero-3-phosphoethanolamine + H+  (periplasm)
   Genes: WP_028972062.1

107. Phospholipase A2 (phosphatidylethanolamine, n-C14:0) (periplasm)
   H2O + Phosphatidylethanolamine (ditetradecanoyl, n-C14:0) => 1-Acyl-sn-glycero-3-phosphoethanolamine (n-C14:0) + H+ + Tetradecanoate (n-C14:0)  (periplasm)

108. Lysophospholipase L1 (2-acylglycerophosphoethanolamine, n-C14:0) (periplasm)
   1-Acyl-sn-glycero-3-phosphoethanolamine (n-C14:0) + H2O => Sn-Glycero-3-phosphoethanolamine + H+ + Tetradecanoate (n-C14:0)  (periplasm)
   Genes: WP_028972062.1

109. Phospholipase A2 (phosphatidylethanolamine, n-C14:1) (periplasm)
   H2O + Phosphatidylethanolamine (ditetradec-7-enoyl, n-C14:1) => 1-Acyl-sn-glycero-3-phosphoethanolamine (n-C14:1) + H+ + Tetradecenoate (n-C14:1)  (periplasm)

110. Lysophospholipase L1 (2-acylglycerophosphoethanolamine, n-C14:1) (periplasm)
   1-Acyl-sn-glycero-3-phosphoethanolamine (n-C14:1) + H2O => Sn-Glycero-3-phosphoethanolamine + H+ + Tetradecenoate (n-C14:1)  (periplasm)
   Genes: WP_028972062.1

111. Phospholipase A2 (phosphatidylethanolamine, n-C16:0) (periplasm)
   H2O + Phosphatidylethanolamine (dihexadecanoyl, n-C16:0) => 1-Acyl-sn-glycero-3-phosphoethanolamine (n-C16:0) + H+ + Hexadecanoate (n-C16:0)  (periplasm)

112. Lysophospholipase L1 (2-acylglycerophosphoethanolamine, n-C16:0) (periplasm)
   1-Acyl-sn-glycero-3-phosphoethanolamine (n-C16:0) + H2O => Sn-Glycero-3-phosphoethanolamine + H+ + Hexadecanoate (n-C16:0)  (periplasm)
   Genes: WP_028972062.1

113. Phospholipase A2 (phosphatidylethanolamine, n-C16:1) (periplasm)
   H2O + Phosphatidylethanolamine (dihexadec-9enoyl, n-C16:1) => 1-Acyl-sn-glycero-3-phosphoethanolamine (n-C16:1) + H+ + Hexadecenoate (n-C16:1)  (periplasm)

114. Lysophospholipase L1 (2-acylglycerophosphoethanolamine, n-C16:1) (periplasm)
   1-Acyl-sn-glycero-3-phosphoethanolamine (n-C16:1) + H2O => Sn-Glycero-3-phosphoethanolamine + H+ + Hexadecenoate (n-C16:1)  (periplasm)
   Genes: WP_028972062.1

115. Phospholipase A2 (phosphatidylethanolamine, n-C18:0) (periplasm)
   H2O + Phosphatidylethanolamine (dioctadecanoyl, n-C18:0) => 1-Acyl-sn-glycero-3-phosphoethanolamine (n-C18:0) + H+ + Octadecanoate (n-C18:0)  (periplasm)

116. Lysophospholipase L1 (2-acylglycerophosphoethanolamine, n-C18:0) (periplasm)
   1-Acyl-sn-glycero-3-phosphoethanolamine (n-C18:0) + H2O => Sn-Glycero-3-phosphoethanolamine + H+ + Octadecanoate (n-C18:0)  (periplasm)
   Genes: WP_028972062.1

117. Phospholipase A2 (phosphatidylethanolamine, n-C18:1) (periplasm)
   H2O + Phosphatidylethanolamine (dioctadec-11-enoyl, n-C18:1) => 1-Acyl-sn-glycero-3-phosphoethanolamine (n-C18:1) + H+ + Octadecenoate (n-C18:1)  (periplasm)

118. Lysophospholipase L1 (2-acylglycerophosphoethanolamine, n-C18:1) (periplasm)
   1-Acyl-sn-glycero-3-phosphoethanolamine (n-C18:1) + H2O => Sn-Glycero-3-phosphoethanolamine + H+ + Octadecenoate (n-C18:1)  (periplasm)
   Genes: WP_028972062.1

Genes: WP_037591100.1, WP_021167508.1, WP_021170338.1, WP_021170348.1, WP_021169927.1, WP_021167618.1, WP_021167631.1, WP_028971867.1, WP_028972062.1, WP_021170515.1, WP_021170514.1